L-methionine biosynthesis via de novo pathway in Deinococcus irradiatisoli

Class: Amino-acid biosynthesis. Proteins placed by automatic annotation (unreviewed entries).

Sub-pathway: L-homoserine from L-aspartate
Step 1 of 3: aspartate kinase (EC 2.7.2.4). Genes: DKM44_07935 (A0A2Z3JDP3)
  L-aspartate + ATP = 4-phospho-L-aspartate + ADP [RHEA:23776]
Step 2 of 3: aspartate-semialdehyde dehydrogenase (EC 1.2.1.11). Genes: asd (DKM44_06615, A0A2Z3JHS4)
  L-aspartate 4-semialdehyde + phosphate + NADP(+) = 4-phospho-L-aspartate + NADPH + H(+) [RHEA:24284]

Sub-pathway: L-methionine from L-homocysteine (MetH route)
Step 1 of 1: methionine synthase (EC 2.1.1.13). Genes: DKM44_04510 (A0A2Z3JC24)
  (6S)-5-methyl-5,6,7,8-tetrahydrofolate + L-homocysteine = (6S)-5,6,7,8-tetrahydrofolate + L-methionine [RHEA:11172]

Sub-pathway: O-acetyl-L-homoserine from L-homoserine
Step 1 of 1: homoserine O-acetyltransferase (EC 2.3.1.31). Genes: metXA (DKM44_07670, A0A2Z3JN92)
  L-homoserine + acetyl-CoA = O-acetyl-L-homoserine + CoA [RHEA:13701]

Not placed at a step:
Other members. Genes: DKM44_11345 (A0A2Z3JNJ4)
